Acetyl-CoA biosynthesis in Volvox reticuliferus

Class: Metabolic intermediate biosynthesis. Proteins placed by automatic annotation (unreviewed entries).

Sub-pathway: acetyl-CoA from acetate
Step 1 of 2: acetate kinase (EC 2.7.2.1). Genes: Vretifemale_19621 (A0A8J4GV95), Vretifemale_5712 (A0A8J4LKZ6)
  acetate + ATP = acetyl phosphate + ADP [RHEA:11352]
